methylerythritol phosphate pathway I

Organism: Solanum melongena
Source: EggplantCyc enzyme list, placed on PMN pathways by enzyme name (computationally predicted pathway/genome database)

Identifier: NONMEVIPP-PWY
Synonyms: nonmevalonate isopentenyl diphosphate biosynthesis; methylerythritol phosphate degradation; MEP degradation; deoxyxylulose phosphate pathway; DOXP pathway; Rohmer pathway; isopentenyl diphosphate biosynthesis -- mevalonate-independent; nonmevalonate isoprenoid pathway; MEP pathway
Pathway class: Methylerythritol Phosphate Pathways
Part of: superpathway of geranylgeranyl diphosphate biosynthesis II (via MEP)
Linked pathways: 3-methylbut-3-en-1-yl diphosphate -> geranyl diphosphate biosynthesis -> Polyprenyl Biosynthesis; prenyl diphosphate -> geranyl diphosphate biosynthesis; D-glyceraldehyde 3-phosphate -> Glycolysis; pyruvate -> Glycolysis
Evidence in the reference record: experimental

Summary (from the reference record of this pathway):
General Information: The biosynthesis of isopentenyl diphosphate (IPP) occurs via two distinct routes: the mevalonate pathway I (MVA pathway) and the methylerythritol phosphate pathway I (MEP pathway, this pathway). In the former, IPP is synthesized from the condensation of three acetyl-CoA molecules; in contrast, in the MEP pathway IPP is synthesized via the condensation of pyruvate and D-glyceraldehyde 3-phosphate. For many years, the MVA pathway was considered to be the sole source of IPP in all living organisms, however, several inconsistencies led to the discovery of the MEP pathway in bacteria and plants. In plants the MVA pathway is located in the cytosol whilst the MEP pathway is found in plastids. In addition to the plastids of plants, the MEP pathway is present in many bacteria. However, it is not present in mammals.

Reaction steps:
1. H+ + pyruvate + D-glyceraldehyde 3-phosphate => 1-deoxy-D-xylulose 5-phosphate + CO2 (EC 2.2.1.7; DXS-RXN)
   enzyme: 1-deoxy-D-xylulose-5-phosphate synthase, encoded by SME2.5_00257.1_G00011.1, SME2.5_01365.1_G00007.1, SME2.5_09348.1_G00002.1
2. 1-deoxy-D-xylulose 5-phosphate + NADPH + H+ => 2-C-methyl-D-erythritol 4-phosphate + NADP+ (EC 1.1.1.267; DXPREDISOM-RXN)
   enzyme: 1-deoxy-D-xylulose 5-phosphate reductoisomerase, encoded by SME2.5_01365.1_G00007.1
3. H+ + 2-C-methyl-D-erythritol 4-phosphate + CTP => 4-(cytidine 5'-diphospho)-2-C-methyl-D-erythritol + diphosphate (EC 2.7.7.60; 2.7.7.60-RXN)
   enzyme: 2-C-methyl-D-erythritol 4-phosphate cytidylyltransferase, encoded by SME2.5_07025.1_G00001.1
4. 4-(cytidine 5'-diphospho)-2-C-methyl-D-erythritol + ATP => H+ + 2-phospho-4-(cytidine 5'-diphospho)-2-C-methyl-D-erythritol + ADP (EC 2.7.1.148; 2.7.1.148-RXN)
   enzyme: 4-(cytidine 5'-diphospho)-2-C-methyl-D-erythritol kinase, encoded by SME2.5_00121.1_G00014.1
5. 2-phospho-4-(cytidine 5'-diphospho)-2-C-methyl-D-erythritol => 2-C-methyl-D-erythritol-2,4-cyclodiphosphate + CMP (EC 4.6.1.12; RXN0-302)
   enzyme: 2-C-methyl-D-erythritol 2,4-cyclodiphosphate synthase, encoded by SME2.5_01363.1_G00011.1
6. 2-C-methyl-D-erythritol-2,4-cyclodiphosphate + a reduced flavodoxin => (E)-4-hydroxy-3-methylbut-2-en-1-yl diphosphate + an oxidized flavodoxin + H2O + H+ (EC 1.17.7.3; RXN-15878)
   no enzyme is linked to this step in the database
7. (E)-4-hydroxy-3-methylbut-2-en-1-yl diphosphate + 2 reduced ferredoxin [iron-sulfur] cluster + 2 H+ => 3-methylbut-3-en-1-yl diphosphate + 2 oxidized ferredoxin [iron-sulfur] cluster + H2O (EC 1.17.7.4; ISPH2-RXN)
   enzyme: isopentenyl-diphosphate:NAD(P)+ oxidoreductase, encoded by SME2.5_01379.1_G00003.1
8. 3-methylbut-3-en-1-yl diphosphate <=> prenyl diphosphate (EC 5.3.3.2; IPPISOM-RXN)
   enzyme: isopentenyl-diphosphate Delta-isomerase, encoded by SME2.5_02523.1_G00008.1, SME2.5_00668.1_G00005.1, SME2.5_06988.1_G00003.1
9. (E)-4-hydroxy-3-methylbut-2-en-1-yl diphosphate + 2 reduced ferredoxin [iron-sulfur] cluster + 2 H+ => prenyl diphosphate + 2 oxidized ferredoxin [iron-sulfur] cluster + H2O (EC 1.17.7.4; RXN0-884)
   enzyme: dimethylallyl-diphosphate:NAD(P)+ oxidoreductase, encoded by SME2.5_01379.1_G00003.1
   follows step 6

Genes (10): SME2.5_00257.1_G00011.1, SME2.5_01365.1_G00007.1, SME2.5_09348.1_G00002.1, SME2.5_07025.1_G00001.1, SME2.5_00121.1_G00014.1, SME2.5_01363.1_G00011.1, SME2.5_01379.1_G00003.1, SME2.5_02523.1_G00008.1, SME2.5_00668.1_G00005.1, SME2.5_06988.1_G00003.1
